Organism: Oryza sativa ssp. japonica
Source: MapMan bin assignment (PLAZA 5.0)

Genes assigned to this bin (2):
- LOC4351490 (protein trichome birefringence-like 11)
- LOC4349771 (protein trichome birefringence-like 10)

MapMan bin: Cell wall organisation > pectin > rhamnogalacturonan I > modification and degradation > rhamnogalacturonan-I O-acetyltransferase (TBL)
Identifier: 21.3.2.2.2
Parent bin: Cell wall organisation > pectin > rhamnogalacturonan I > modification and degradation
